Hexose metabolism in Pardalotus punctatus

Class: Carbohydrate metabolism. Proteins placed by automatic annotation (unreviewed entries).

Member: aldose 1-epimerase (EC 5.1.3.3). Genes: Galm (PARPUN_R14075, A0A7L3IP59)
  alpha-D-glucose = beta-D-glucose [RHEA:10264]
  alpha-D-galactose = beta-D-galactose [RHEA:28675]
Member: hexokinase (EC 2.7.1.1); glucokinase (EC 2.7.1.2). Genes: Hk1 (PARPUN_R00129, A0A7L3HTM9), Hk2_0 (PARPUN_R14331, A0A7L3I0I0), Hk2_1 (PARPUN_R08042, A0A7L3IMH6)
  D-glucose + ATP = D-glucose 6-phosphate + ADP + H(+) [RHEA:17825]
  a D-hexose + ATP = a D-hexose 6-phosphate + ADP + H(+) [RHEA:22740]
  D-fructose + ATP = D-fructose 6-phosphate + ADP + H(+) [RHEA:16125]
Member: hexokinase (EC 2.7.1.1); glucokinase (EC 2.7.1.2). Genes: Gck (PARPUN_R14123, A0A7L3ISA0), Hk2_2 (PARPUN_R04612, A0A7L3ITV7)
  D-glucose + ATP = D-glucose 6-phosphate + ADP + H(+) [RHEA:17825]
  a D-hexose + ATP = a D-hexose 6-phosphate + ADP + H(+) [RHEA:22740]
  D-fructose + ATP = D-fructose 6-phosphate + ADP + H(+) [RHEA:16125]
  D-mannose + ATP = D-mannose 6-phosphate + ADP + H(+) [RHEA:11028]
